Organism: Mus musculus (translated from human by orthology)
Evidence: text mining, prediction, high-throughput screens or automatic expansion of pathway diagrams; not curated as such by hand

Text-mined or predicted regulation:
- Sp1 induces transcription of [this gene product] [ExTRI; PMID 23300749]
- Transcription factors without a cited paper, each regulates transcription of [this gene product]: Cebpa [JASPAR, PAZAR, DoRothEA confidence C]; Ctcf, E2f1, E2f4, Egr1, Ets1, Fos, Foxa1, Gata2, Stat1, Tfap2c [PAZAR, DoRothEA confidence D]; E2f7, Glyr1, Hbp1, Hmgn3, Klf1, Mxi1, Rara, Thap1, Zbtb33, Zfx [ReMap, DoRothEA confidence D]
- Phosphorylation at Thr147 by Cdk1 [Sparser; PMID 27057639]
- Phosphorylation at Ser237 by Cdk1 [RLIMS-P, Sparser; PMID 27030811, 27057639]

Target: Usp22
Identifier: Q5DU02
Protein name: Ubiquitin carboxyl-terminal hydrolase 22